Urea cycle in Roseateles asaccharophilus

Class: Nitrogen metabolism. Proteins placed by automatic annotation (unreviewed entries).

Sub-pathway: L-ornithine and urea from L-arginine
Step 1 of 1: arginase (EC 3.5.3.1). Genes: DFR39_11038 (A0A4R6MXX0)
  L-arginine + H2O = urea + L-ornithine [RHEA:20569]
